MapMan bin: Cellular respiration > oxidative phosphorylation
Species: Medicago truncatula
Database: MapMan bin assignment (PLAZA 5.0)
Identifier: 2.4
Parent bin: Cellular respiration
Child terms with annotated genes: Cellular respiration > oxidative phosphorylation > NADH dehydrogenase complex (42); Cellular respiration > oxidative phosphorylation > alternative NAD(P)H dehydrogenase activities (15); Cellular respiration > oxidative phosphorylation > cytochrome c reductase complex (12); Cellular respiration > oxidative phosphorylation > cytochrome c (9); Cellular respiration > oxidative phosphorylation > cytochrome c oxidase complex (26); Cellular respiration > oxidative phosphorylation > ATP synthase complex (20)

Cellular respiration > oxidative phosphorylation > NADH dehydrogenase complex (42):
Medtr0082s0040, Medtr0212s0080, Medtr1g022405, Medtr1g026078, Medtr1g042300, Medtr1g046380, Medtr1g059290, Medtr1g069455, Medtr1g112480, Medtr2g026500, Medtr2g034290, Medtr2g036340, Medtr2g097750, Medtr2g104110, Medtr3g065130, Medtr3g104310, Medtr3g112020, Medtr3g117550, Medtr4g052910, Medtr4g075160, Medtr4g077807, Medtr4g094792, Medtr4g097160, Medtr4g101140, Medtr4g109650,
Medtr4g134550, Medtr5g020850, Medtr6g053280, Medtr6g084520, Medtr6g093010, Medtr7g076630, Medtr7g108810, Medtr7g117700, Medtr8g005360, Medtr8g009960, Medtr8g010570, Medtr8g012945, Medtr8g035900, Medtr8g040150, Medtr8g046930, Medtr8g080630, Medtr8g096820

Cellular respiration > oxidative phosphorylation > alternative NAD(P)H dehydrogenase activities (15):
Medtr4g091240, Medtr4g018750, Medtr5g026620, Medtr7g066690, Medtr3g464380, Medtr2g011730, Medtr4g094222, Medtr5g070680, Medtr4g045993, Medtr8g094730, Medtr4g045997, Medtr4g090580, Medtr5g071250, Medtr3g462140, Medtr5g070870

Cellular respiration > oxidative phosphorylation > cytochrome c reductase complex (12):
- Medtr1g011880
- Medtr2g008070
- Medtr3g093810
- Medtr5g075690
- Medtr6g023230
- Medtr6g023280
- Medtr6g023290
- Medtr7g053330
- Medtr7g084150
- Medtr7g104570
- Medtr8g014660
- Medtr8g102230

Cellular respiration > oxidative phosphorylation > cytochrome c (9):
Medtr0094s0120, Medtr0141s0020, Medtr0212s0020, Medtr4g065610, Medtr4g131330, Medtr5g008460, Medtr5g011180, Medtr7g080793, Medtr7g080803

Cellular respiration > oxidative phosphorylation > cytochrome c oxidase complex (26):
- Medtr0082s0160
- Medtr0271s0050
- Medtr0648s0010
- Medtr1g087020
- Medtr1g092430
- Medtr1g094840
- Medtr1g094845
- Medtr2g103150
- Medtr3g053650
- Medtr3g064810
- Medtr3g095790
- Medtr3g112340
- Medtr4g011340
- Medtr4g089105
- Medtr4g097800
- Medtr4g107140
- Medtr4g107330
- Medtr4g129710
- Medtr5g013865
- Medtr5g064600
- Medtr5g096830
- Medtr6g069850
- Medtr7g069070
- Medtr7g109540
- Medtr8g013760
- Medtr8g090295

Cellular respiration > oxidative phosphorylation > ATP synthase complex (20):
Medtr4g063080 Medtr1g097870 Medtr0212s0040 Medtr4g005960 Medtr4g087955 Medtr1g108770 Medtr2g084545 Medtr2g096370 Medtr1g095830 Medtr5g062980 Medtr4g129790 Medtr3g028730 Medtr2g100380 Medtr7g083010 Medtr8g101890 Medtr5g040610 Medtr8g008870 Medtr8g101880 Medtr1g108765 Medtr0018s0290
